# Carbapenem biosynthesis - Aquimarina besae
KEGG pathway abez00332
Organism: Aquimarina besae (Prokaryotes > Bacteria > Bacteroidota > Aquimarina)
Projected from a reference pathway through KEGG orthologs, so not all of it need apply to this organism.
Only part of this genome's gene assignments is listed here.
Class: Metabolism > Biosynthesis of other secondary metabolites

[Reactions]
- L-Glutamate => L-Glutamyl 5-phosphate. ATP + L-Glutamate <=> ADP + L-Glutamyl 5-phosphate (R00239, EC 2.7.2.11). Catalysed by glutamate 5-kinase: proB (ACE94K_11835).
